Organism: Pandoraea iniqua. Proteins placed by automatic annotation (unreviewed entries).

Member: long-chain-acyl-CoA dehydrogenase (EC 1.3.8.8); medium-chain acyl-CoA dehydrogenase (EC 1.3.8.7). Genes: fadE (PIN31115_02510, A0A5E4VDB4)
  a long-chain 2,3-saturated fatty acyl-CoA + oxidized [electron-transfer flavoprotein] + H(+) = a long-chain (2E)-enoyl-CoA + reduced [electron-transfer flavoprotein] [RHEA:17721]
  a medium-chain 2,3-saturated fatty acyl-CoA + oxidized [electron-transfer flavoprotein] + H(+) = a medium-chain (2E)-enoyl-CoA + reduced [electron-transfer flavoprotein] [RHEA:14477]
Member: 3-hydroxyacyl-CoA dehydrogenase (EC 1.1.1.35). Genes: PIN31115_01218 (A0A5E4T9F1), PIN31115_02480 (A0A5E4V808)
  a (3S)-3-hydroxyacyl-CoA + NAD(+) = a 3-oxoacyl-CoA + NADH + H(+) [RHEA:22432]
Other members. Genes: PIN31115_03591 (A0A5E4X1W5)

Pathway: fatty acid beta-oxidation (lipid metabolism) in Pandoraea iniqua.
